# Flagellar assembly - Nocardioides mesophilus
KEGG pathway nmes02040
Organism: Nocardioides mesophilus (Prokaryotes > Bacteria > Actinomycetota > Nocardioides)
Projected from a reference pathway through KEGG orthologs, so not all of it need apply to this organism.
Class: Cellular Processes > Cell motility

Genes
H9L09_11305: amino acid ABC transporter substrate-binding protein [K02424]
H9L09_00405: RNA polymerase sigma factor [K03086]
H9L09_00445: sigma-70 family RNA polymerase sigma factor [K03086]
H9L09_00950: FliA/WhiG family RNA polymerase sigma factor [K02405]
